# Vesicle trafficking > post-Golgi trafficking > clathrin coated vesicle (CCV) machinery > AP-2 cargo adaptor complex > medium subunit mu (AP2M)

Organism: Miscanthus sinensis
Source: MapMan bin assignment (PLAZA 5.0)

Genes assigned to this bin (2):
- MisinT305200
- Misin08G245900

Identifier: 22.3.1.3.3
Parent bin: Vesicle trafficking > post-Golgi trafficking > clathrin coated vesicle (CCV) machinery > AP-2 cargo adaptor complex
